A KEGG organism pathway
Organism: Mixta intestinalis (Prokaryotes > Bacteria > Enterobacteria > Mixta)
Genes are placed on KEGG's reference pathway by orthology. The organism may not use every step.

[Reaction sequence 1]
1. D-Glucose 1-phosphate => dTDP-glucose. dTTP + D-Glucose 1-phosphate <=> Diphosphate + dTDP-glucose (R02328, EC 2.7.7.24). Catalysed by glucose-1-phosphate thymidylyltransferase: rffH_2 (C7M51_03213), rffH_1 (C7M51_01739).
2. dTDP-glucose => dTDP-4-oxo-6-deoxy-D-glucose. dTDP-glucose <=> dTDP-4-oxo-6-deoxy-D-glucose + H2O (R06513, EC 4.2.1.46). Catalysed by dTDP-glucose 4,6-dehydratase: rffG (C7M51_03214).
3. dTDP-4-oxo-6-deoxy-D-glucose <=> dTDP-4-dehydro-beta-L-rhamnose (R06514, EC 5.1.3.13). Catalysed by dTDP-4-dehydrorhamnose 3,5-epimerase: rmlC (C7M51_01740).
4. dTDP-4-dehydro-beta-L-rhamnose => dTDP-L-rhamnose. dTDP-L-rhamnose + NADP+ <=> dTDP-4-dehydro-beta-L-rhamnose + NADPH + H+ (R02777, EC 1.1.1.133). Catalysed by dTDP-4-dehydrorhamnose reductase: rmlD (C7M51_01741).

This pathway is Polyketide sugar unit biosynthesis - Mixta intestinalis.
KEGG pathway mint00523
Class: Metabolism > Metabolism of terpenoids and polyketides

[Modules complete in this genome]
dTDP-L-Rha biosynthesis, Glc-1P => dTDP-L-Rha (M00793)
